One subsystem of ecModel (Yeast-Species-GEMs, ec_Kluyveromyces_marxianus_GEM), a genome-scale metabolic model of Kluyveromyces marxianus: 374 reactions and 196 genes (part 2 of 2).

204. acetyl-CoA C-acyltransferase (myristoyl-CoA), EC 2.3.1.16
   3-oxopalmitoyl-CoA + CoA => acetyl-CoA + myristoyl-CoA  (peroxisome)
   Genes: POT1

205. acetyl-CoA C-acyltransferase (lauroyl-CoA), EC 2.3.1.16
   3-oxotetradecanoyl-CoA + CoA => acetyl-CoA + lauroyl-CoA  (peroxisome)
   Genes: POT1

206. acetyl-CoA C-acyltransferase (octanoyl-CoA), EC 2.3.1.16
   3-oxodecanoyl-CoA + CoA => acetyl-CoA + octanoyl-CoA  (peroxisome)
   Genes: POT1

207. acetyl-CoA C-acyltransferase (decanoyl-CoA), EC 2.3.1.16
   3-oxolauroyl-CoA + CoA => acetyl-CoA + decanoyl-CoA  (peroxisome)
   Genes: POT1

208. acetyl-CoA synthetase nuclear, EC 6.2.1.1
   acetate + ATP + CoA => acetyl-CoA + AMP + diphosphate  (nucleus)
   Genes: ACS2

209. homocitrate synthase, EC 2.3.3.14
   2-oxoglutarate + acetyl-CoA + H2O => CoA + H+ + homocitrate  (nucleus)
   Genes: LYS21 or LYS20

210. adenosine monophosphate deaminase, EC 3.5.4.6
   AMP + H+ + H2O => ammonium + IMP  (cytoplasm)
   Genes: AMD1

211. mitochondrial alcohol dehydrogenase, EC 1.1.1.1
   acetaldehyde + H+ + NADH => ethanol + NAD  (mitochondrion)
   Genes: ADH3

212. aldehyde dehydrogenase (2-methylbutanol, NAD), EC 1.1.1.1
   2-methylbutanal + H+ + NADH => 2-methylbutanol + NAD  (mitochondrion)
   Genes: ADH3

213. aldehyde dehydrogenase (2-phenylethanol, NAD), EC 1.1.1.1
   H+ + NADH + phenylacetaldehyde => 2-phenylethanol + NAD  (mitochondrion)
   Genes: ADH3

214. aldehyde dehydrogenase (2-phenylethanol, NADP), EC 1.1.1.2
   H+ + NADPH + phenylacetaldehyde => 2-phenylethanol + NADP(+)  (cytoplasm)
   Genes: ADH7 or ADH6

215. aldehyde dehydrogenase (acetylaldehyde, NAD), EC 1.2.1.5
   acetaldehyde + H2O + NAD => acetate + 2 H+ + NADH  (mitochondrion)
   Genes: ALD4

216. acetyl-CoA synthetase (No1)
   acetate [mitochondrion] + ATP [mitochondrion] + CoA [mitochondrion] + 2.9551e-08 prot_W0T8F1 [cytoplasm] => acetyl-CoA [mitochondrion] + AMP [mitochondrion] + diphosphate [mitochondrion]
   Genes: ACS1

217. acetyl-CoA C-acetyltransferase, EC 2.3.1.9
   2 acetyl-CoA => acetoacetyl-CoA + CoA  (mitochondrion)
   Genes: ERG10

218. acetyl-CoA C-acetyltransferase (reversible), EC 2.3.1.9
   acetoacetyl-CoA + CoA => 2 acetyl-CoA  (mitochondrion)
   Genes: ERG10

219. citrate synthase, EC 2.3.3.1
   acetyl-CoA + H2O + oxaloacetate => citrate + CoA + H+  (mitochondrion)
   Genes: CIT1 or CIT3

220. citrate to cis-aconitate(3-), EC 4.2.1.3
   citrate => cis-aconitate + H2O  (mitochondrion)
   Genes: ACO1

221. cis-aconitate(3-) to isocitrate, EC 4.2.1.3
   cis-aconitate + H2O => isocitrate  (mitochondrion)
   Genes: ACO1

222. isocitrate dehydrogenase (NAD+), EC 1.1.1.41
   isocitrate + NAD => 2-oxoglutarate + CO2 + NADH  (mitochondrion)
   Genes: IDH1 and IDH2

223. homocitrate synthase, EC 2.3.3.14
   2-oxoglutarate + acetyl-CoA + H2O => CoA + H+ + homocitrate  (mitochondrion)
   Genes: LYS21 or LYS20

224. 2-methylcitrate dehydratase (No1)
   homocitrate [mitochondrion] + 0.00011111 prot_W0T899 [cytoplasm] => but-1-ene-1,2,4-tricarboxylic acid [mitochondrion] + H2O [mitochondrion]
   Genes: LYS4

225. homoacontinate hydratase (arm)
   but-1-ene-1,2,4-tricarboxylic acid + H2O => pmet_r_0542  (mitochondrion)
   Genes: ACO2 or LYS4

226. homoacontinate hydratase (No1)
   pmet_r_0542 [mitochondrion] + 0.00037037 prot_W0T7K6 [cytoplasm] => homoisocitrate [mitochondrion]
   Genes: ACO2

227. homoisocitrate dehydrogenase, EC 1.1.1.87
   homoisocitrate + NAD => 2-oxoadipic acid + CO2 + H+ + NADH  (mitochondrion)
   Genes: LYS12

228. homoacontinate hydratase (reversible) (arm)
   homoisocitrate => pmet_r_0542_REV  (mitochondrion)
   Genes: ACO2 or LYS4

229. homoacontinate hydratase (reversible) (No1)
   1.382e-10 prot_W0T7K6 [cytoplasm] + pmet_r_0542_REV [mitochondrion] => but-1-ene-1,2,4-tricarboxylic acid [mitochondrion] + H2O [mitochondrion]
   Genes: ACO2

230. 2-methylcitrate dehydratase (reversible) (No1)
   but-1-ene-1,2,4-tricarboxylic acid [mitochondrion] + H2O [mitochondrion] + 0.00011111 prot_W0T899 [cytoplasm] => homocitrate [mitochondrion]
   Genes: LYS4

231. homoacontinate hydratase (reversible) (No2)
   0.00011111 prot_W0T899 [cytoplasm] + pmet_r_0542_REV [mitochondrion] => but-1-ene-1,2,4-tricarboxylic acid [mitochondrion] + H2O [mitochondrion]
   Genes: LYS4

232. homoacontinate hydratase (No2)
   0.00011111 prot_W0T899 [cytoplasm] + pmet_r_0542 [mitochondrion] => homoisocitrate [mitochondrion]
   Genes: LYS4

233. isoleucine transaminase (No1)
   2-oxoglutarate [mitochondrion] + L-isoleucine [mitochondrion] + 2.584e-07 prot_W0T5N8 [cytoplasm] => (S)-3-methyl-2-oxopentanoate [mitochondrion] + L-glutamate [mitochondrion]
   Genes: BAT1

234. isoleucine transaminase (reversible) (No1)
   (S)-3-methyl-2-oxopentanoate [mitochondrion] + L-glutamate [mitochondrion] + 2.584e-07 prot_W0T5N8 [cytoplasm] => 2-oxoglutarate [mitochondrion] + L-isoleucine [mitochondrion]
   Genes: BAT1

235. L-erythro-4-hydroxyglutamate:2-oxoglutarate aminotransferase (No1)
   2-oxoglutarate [mitochondrion] + erythro-4-hydroxy-L-glutamic acid [mitochondrion] + 8.6266e-07 prot_W0T718 [cytoplasm] => 4-hydroxy-2-oxoglutarate [mitochondrion] + L-glutamate [mitochondrion]
   Genes: AAT1

236. acteylornithine transaminase, EC 2.6.1.11
   2-acetamido-5-oxopentanoate + L-glutamate => 2-oxoglutarate + N(2)-acetyl-L-ornithine  (mitochondrion)
   Genes: ARG8

237. leucine transaminase (No1)
   2-oxoglutarate [mitochondrion] + L-leucine [mitochondrion] + 3.0933e-07 prot_W0T5N8 [cytoplasm] => 4-methyl-2-oxopentanoate [mitochondrion] + L-glutamate [mitochondrion]
   Genes: BAT1

238. leucine transaminase (reversible) (No1)
   4-methyl-2-oxopentanoate [mitochondrion] + L-glutamate [mitochondrion] + 2.584e-07 prot_W0T5N8 [cytoplasm] => 2-oxoglutarate [mitochondrion] + L-leucine [mitochondrion]
   Genes: BAT1

239. oxoglutarate dehydrogenase (lipoamide) (No1)
   2-oxoglutarate [mitochondrion] + H+ [mitochondrion] + lipoamide [mitochondrion] + 4.2801e-07 prot_W0TFW6 [cytoplasm] + 4.2801e-07 prot_W0TBX1 [cytoplasm] + 4.2801e-07 prot_W0TDY2 [cytoplasm] => CO2 [mitochondrion] + S(8)-succinyldihydrolipoamide [mitochondrion]
   Genes: KGD2 and LPD1 and KGD1

240. oxoglutarate dehydrogenase (dihydrolipoamide S-succinyltransferase) (No1)
   CoA [mitochondrion] + S(8)-succinyldihydrolipoamide [mitochondrion] + 3.0899e-07 prot_W0TFW6 [cytoplasm] + 3.0899e-07 prot_W0TBX1 [cytoplasm] + 3.0899e-07 prot_W0TDY2 [cytoplasm] => dihydrolipoamide [mitochondrion] + succinyl-CoA [mitochondrion]
   Genes: KGD2 and LPD1 and KGD1

241. glycine-cleavage complex (lipoamide) (arm)
   dihydrolipoamide + NAD => pmet_r_0505  (mitochondrion)
   Genes: (GCV3 and GCV1 and LPD1 and GCV2) or (KGD2 and LPD1 and KGD1)

242. glycine-cleavage complex (lipoamide) (No1)
   3.0899e-07 prot_W0TBW1 [cytoplasm] + 3.0899e-07 prot_W0TCR3 [cytoplasm] + 3.0899e-07 prot_W0TD64 [cytoplasm] + 3.0899e-07 prot_W0TFW6 [cytoplasm] + pmet_r_0505 [mitochondrion] => H+ [mitochondrion] + lipoamide [mitochondrion] + NADH [mitochondrion]
   Genes: GCV3 and GCV1 and LPD1 and GCV2

243. glycine-cleavage complex (lipoamide) (No1)
   H+ [mitochondrion] + L-glycine [mitochondrion] + lipoamide [mitochondrion] + 4.2801e-07 prot_W0TBW1 [cytoplasm] + 4.2801e-07 prot_W0TCR3 [cytoplasm] + 4.2801e-07 prot_W0TD64 [cytoplasm] + 4.2801e-07 prot_W0TFW6 [cytoplasm] => CO2 [mitochondrion] + S(8)-aminomethyldihydrolipoamide [mitochondrion]
   Genes: GCV3 and GCV1 and LPD1 and GCV2

244. glycine-cleavage system (lipoamide) (No1)
   S(8)-aminomethyldihydrolipoamide [mitochondrion] + THF [mitochondrion] + 3.0899e-07 prot_W0TBW1 [cytoplasm] + 3.0899e-07 prot_W0TCR3 [cytoplasm] + 3.0899e-07 prot_W0TD64 [cytoplasm] + 3.0899e-07 prot_W0TFW6 [cytoplasm] => 5,10-methylenetetrahydrofolate [mitochondrion] + ammonium [mitochondrion] + dihydrolipoamide [mitochondrion]
   Genes: GCV3 and GCV1 and LPD1 and GCV2

245. glycine hydroxymethyltransferase (reversible) (No1)
   5,10-methylenetetrahydrofolate [mitochondrion] + H2O [mitochondrion] + L-glycine [mitochondrion] + 1.7581e-05 prot_W0TF11 [cytoplasm] => L-serine [mitochondrion] + THF [mitochondrion]
   Genes: SHM1

246. glycine hydroxymethyltransferase (No1)
   L-serine [mitochondrion] + THF [mitochondrion] + 1.8519e-05 prot_W0TF11 [cytoplasm] => 5,10-methylenetetrahydrofolate [mitochondrion] + H2O [mitochondrion] + L-glycine [mitochondrion]
   Genes: SHM1

247. glycine cleavage system (No1)
   L-glycine [mitochondrion] + NAD [mitochondrion] + THF [mitochondrion] + 3.0899e-07 prot_W0TBW1 [cytoplasm] + 3.0899e-07 prot_W0TCR3 [cytoplasm] + 3.0899e-07 prot_W0TD64 [cytoplasm] + 3.0899e-07 prot_W0TFW6 [cytoplasm] => 5,10-methylenetetrahydrofolate [mitochondrion] + ammonium [mitochondrion] + CO2 [mitochondrion] + NADH [mitochondrion]
   Genes: GCV3 and GCV1 and LPD1 and GCV2

248. glycine-cleavage complex (lipoylprotein) (No1)
   H+ [mitochondrion] + L-glycine [mitochondrion] + lipoylprotein [mitochondrion] + 3.0899e-07 prot_W0TBW1 [cytoplasm] + 3.0899e-07 prot_W0TCR3 [cytoplasm] + 3.0899e-07 prot_W0TD64 [cytoplasm] + 3.0899e-07 prot_W0TFW6 [cytoplasm] => CO2 [mitochondrion] + S(8)-aminomethyldihydrolipoylprotein [mitochondrion]
   Genes: GCV3 and GCV1 and LPD1 and GCV2

249. glycine-cleavage complex (lipoylprotein) (No1)
   S(8)-aminomethyldihydrolipoylprotein [mitochondrion] + THF [mitochondrion] + 3.0899e-07 prot_W0TBW1 [cytoplasm] + 3.0899e-07 prot_W0TCR3 [cytoplasm] + 3.0899e-07 prot_W0TD64 [cytoplasm] + 3.0899e-07 prot_W0TFW6 [cytoplasm] => 5,10-methylenetetrahydrofolate [mitochondrion] + ammonium [mitochondrion] + dihydrolipoylprotein [mitochondrion]
   Genes: GCV3 and GCV1 and LPD1 and GCV2

250. glycine-cleavage complex (lipoylprotein) (No1)
   dihydrolipoylprotein [mitochondrion] + NAD [mitochondrion] + 3.0899e-07 prot_W0TBW1 [cytoplasm] + 3.0899e-07 prot_W0TCR3 [cytoplasm] + 3.0899e-07 prot_W0TD64 [cytoplasm] + 3.0899e-07 prot_W0TFW6 [cytoplasm] => H+ [mitochondrion] + lipoylprotein [mitochondrion] + NADH [mitochondrion]
   Genes: GCV3 and GCV1 and LPD1 and GCV2

251. glycine-cleavage complex (lipoamide) (No2)
   3.0899e-07 prot_W0TFW6 [cytoplasm] + pmet_r_0505 [mitochondrion] + 3.0899e-07 prot_W0TBX1 [cytoplasm] + 3.0899e-07 prot_W0TDY2 [cytoplasm] => H+ [mitochondrion] + lipoamide [mitochondrion] + NADH [mitochondrion]
   Genes: KGD2 and LPD1 and KGD1

252. succinate-CoA ligase (ADP-forming) (No1)
   ADP [mitochondrion] + phosphate [mitochondrion] + succinyl-CoA [mitochondrion] + 1.382e-06 prot_W0T4J0 [cytoplasm] + 1.382e-06 prot_W0T883 [cytoplasm] => ATP [mitochondrion] + CoA [mitochondrion] + succinate [mitochondrion]
   Genes: LSC2 and LSC1

253. succinate dehydrogenase (ubiquinone-6) (arm)
   succinate + ubiquinone-6 => pmet_r_1021  (mitochondrion)
   Genes: (SDH4 and YJL045W and SDH3 and SDH2) or (SDH4 and SDH3 and SDH1 and SDH2) or (SHH4 and YJL045W and SDH3 and SDH2)

254. succinate dehydrogenase (ubiquinone-6) (No1)
   pmet_r_1021 [mitochondrion] + 1.6633e-06 prot_W0TBF6 [cytoplasm] + 1.6633e-06 prot_W0TGF8 [cytoplasm] + 1.6633e-06 prot_W0TKL8 [cytoplasm] => fumarate [mitochondrion] + ubiquinol-6 [mitochondrion]
   Genes: SDH4 and SDH3 and SDH2

255. fumarase, EC 4.2.1.2
   fumarate + H2O => (S)-malate  (mitochondrion)
   Genes: FUM1

256. fumarase (reversible), EC 4.2.1.2
   (S)-malate => fumarate + H2O  (mitochondrion)
   Genes: FUM1

257. succinate dehydrogenase (ubiquinone-6) (reversible) (arm)
   fumarate + ubiquinol-6 => pmet_r_1021_REV  (mitochondrion)
   Genes: (SDH4 and YJL045W and SDH3 and SDH2) or (SDH4 and SDH3 and SDH1 and SDH2) or (SHH4 and YJL045W and SDH3 and SDH2)

258. succinate dehydrogenase (ubiquinone-6) (reversible) (No1)
   3.4897e-06 prot_W0TBF6 [cytoplasm] + 3.4897e-06 prot_W0TGF8 [cytoplasm] + 3.4897e-06 prot_W0TKL8 [cytoplasm] + pmet_r_1021_REV [mitochondrion] => succinate [mitochondrion] + ubiquinone-6 [mitochondrion]
   Genes: SDH4 and SDH3 and SDH2

259. succinate dehydrogenase (ubiquinone-6) (reversible) (No2)
   3.4897e-06 prot_W0TBF6 [cytoplasm] + 3.4897e-06 prot_W0TGF8 [cytoplasm] + 3.4897e-06 prot_W0TKL8 [cytoplasm] + 3.4897e-06 prot_W0TA03 [cytoplasm] + pmet_r_1021_REV [mitochondrion] => succinate [mitochondrion] + ubiquinone-6 [mitochondrion]
   Genes: SDH4 and SDH3 and SDH1 and SDH2

260. succinate dehydrogenase (ubiquinone-6) (reversible) (No3)
   3.4897e-06 prot_W0TBF6 [cytoplasm] + 3.4897e-06 prot_W0TKL8 [cytoplasm] + pmet_r_1021_REV [mitochondrion] => succinate [mitochondrion] + ubiquinone-6 [mitochondrion]
   Genes: SDH3 and SDH2

261. malate dehydrogenase (No1)
   (S)-malate [mitochondrion] + NAD [mitochondrion] + 1.5432e-05 prot_W0TEG9 [cytoplasm] => H+ [mitochondrion] + NADH [mitochondrion] + oxaloacetate [mitochondrion]
   Genes: MDH1

262. 2-methylcitrate synthase, EC 2.3.3.1
   H2O + oxaloacetate + propionyl-CoA => 2-methylcitrate + CoA + H+  (mitochondrion)
   Genes: CIT3

263. aspartate transaminase (No1)
   L-glutamate [mitochondrion] + oxaloacetate [mitochondrion] + 4.8393e-07 prot_W0T718 [cytoplasm] => 2-oxoglutarate [mitochondrion] + L-aspartate [mitochondrion]
   Genes: AAT1

264. valine transaminase, mitochondiral (No1)
   2-oxoglutarate [mitochondrion] + L-valine [mitochondrion] + 2.2474e-07 prot_W0T5N8 [cytoplasm] => 3-methyl-2-oxobutanoate [mitochondrion] + L-glutamate [mitochondrion]
   Genes: BAT1

265. valine transaminase, mitochondiral (reversible) (No1)
   3-methyl-2-oxobutanoate [mitochondrion] + L-glutamate [mitochondrion] + 2.584e-07 prot_W0T5N8 [cytoplasm] => 2-oxoglutarate [mitochondrion] + L-valine [mitochondrion]
   Genes: BAT1

266. N-acteylglutamate synthase (arm)
   acetyl-CoA + L-glutamate => pmet_r_0761  (mitochondrion)
   Genes: ARG2 or ARG7

267. N-acteylglutamate synthase (No1)
   pmet_r_0761 [mitochondrion] + 0.0012626 prot_W0T778 [cytoplasm] => CoA [mitochondrion] + H+ [mitochondrion] + N-acetyl-L-glutamate [mitochondrion]
   Genes: ARG2

268. acetylglutamate kinase, EC 1.2.1.38, 2.7.2.8
   ATP + N-acetyl-L-glutamate => ADP + N-acetyl-L-gamma-glutamyl phosphate  (mitochondrion)
   Genes: ARG5,6

269. N-acetyl-g-glutamyl-phosphate reductase, EC 1.2.1.38, 2.7.2.8
   H+ + N-acetyl-L-gamma-glutamyl phosphate + NADPH => 2-acetamido-5-oxopentanoate + NADP(+) + phosphate  (mitochondrion)
   Genes: ARG5,6

270. aldehyde dehydrogenase (acetylaldehyde, NADP), EC 1.2.1.5
   acetaldehyde + H2O + NADP(+) => acetate + 2 H+ + NADPH  (mitochondrion)
   Genes: ALD5 or ALD4

271. aldehyde dehydrogenase (indole-3-acetaldehyde, NADP), EC 1.2.1.5
   H2O + indol-3-ylacetaldehyde + NADP(+) => 2 H+ + indole-3-acetate + NADPH  (mitochondrion)
   Genes: ALD5 or ALD4

272. isocitrate dehydrogenase (No1)
   isocitrate [mitochondrion] + NADP(+) [mitochondrion] + 4.7646e-06 prot_W0TEG4 [cytoplasm] => 2-oxoglutarate [mitochondrion] + CO2 [mitochondrion] + NADPH [mitochondrion]
   Genes: IDP1

273. N-acteylglutamate synthase (reversible) (arm)
   CoA + H+ + N-acetyl-L-glutamate => pmet_r_0761_REV  (mitochondrion)
   Genes: ARG2 or ARG7

274. N-acteylglutamate synthase (reversible) (No1)
   0.00035613 prot_W0T778 [cytoplasm] + pmet_r_0761_REV [mitochondrion] => acetyl-CoA [mitochondrion] + L-glutamate [mitochondrion]
   Genes: ARG2

275. hydroxymethylglutaryl CoA synthase (No1)
   acetoacetyl-CoA [mitochondrion] + acetyl-CoA [mitochondrion] + H2O [mitochondrion] + 0.00066934 prot_W0TFZ8 [cytoplasm] => 3-hydroxy-3-methylglutaryl-CoA [mitochondrion] + CoA [mitochondrion] + H+ [mitochondrion]
   Genes: ERG13

276. ornithine transacetylase (No1)
   L-glutamate [mitochondrion] + N(2)-acetyl-L-ornithine [mitochondrion] + 0.0012626 prot_W0TCW7 [cytoplasm] => N-acetyl-L-glutamate [mitochondrion] + ornithine [mitochondrion]
   Genes: ARG7

277. N-acteylglutamate synthase (reversible) (No2)
   0.00035613 prot_W0TCW7 [cytoplasm] + pmet_r_0761_REV [mitochondrion] => acetyl-CoA [mitochondrion] + L-glutamate [mitochondrion]
   Genes: ARG7

278. N-acteylglutamate synthase (No2)
   pmet_r_0761 [mitochondrion] + 0.0012626 prot_W0TCW7 [cytoplasm] => CoA [mitochondrion] + H+ [mitochondrion] + N-acetyl-L-glutamate [mitochondrion]
   Genes: ARG7

279. malate dehydrogenase (reversible) (No1)
   H+ [mitochondrion] + NADH [mitochondrion] + oxaloacetate [mitochondrion] + 3.2413e-08 prot_W0TEG9 [cytoplasm] => (S)-malate [mitochondrion] + NAD [mitochondrion]
   Genes: MDH1

280. succinate dehydrogenase (ubiquinone-6) (No2)
   pmet_r_1021 [mitochondrion] + 1.6633e-06 prot_W0TBF6 [cytoplasm] + 1.6633e-06 prot_W0TGF8 [cytoplasm] + 1.6633e-06 prot_W0TKL8 [cytoplasm] + 1.6633e-06 prot_W0TA03 [cytoplasm] => fumarate [mitochondrion] + ubiquinol-6 [mitochondrion]
   Genes: SDH4 and SDH3 and SDH1 and SDH2

281. succinate dehydrogenase (ubiquinone-6) (No3)
   pmet_r_1021 [mitochondrion] + 1.6633e-06 prot_W0TBF6 [cytoplasm] + 1.6633e-06 prot_W0TKL8 [cytoplasm] => fumarate [mitochondrion] + ubiquinol-6 [mitochondrion]
   Genes: SDH3 and SDH2

282. cis-aconitate(3-) to isocitrate (reversible), EC 4.2.1.3
   isocitrate => cis-aconitate + H2O  (mitochondrion)
   Genes: ACO1

283. citrate to cis-aconitate(3-) (reversible), EC 4.2.1.3
   cis-aconitate + H2O => citrate  (mitochondrion)
   Genes: ACO1

284. aldehyde dehydrogenase (indole-3-acetaldehyde, NAD), EC 1.2.1.5
   H2O + indol-3-ylacetaldehyde + NAD => 2 H+ + indole-3-acetate + NADH  (mitochondrion)
   Genes: ALD4

285. aldehyde dehydrogenase (isoamyl alcohol, NAD), EC 1.1.1.1
   3-methylbutanal + H+ + NADH => isoamylol + NAD  (mitochondrion)
   Genes: ADH3

286. aldehyde dehydrogenase (isobutyl alcohol, NAD), EC 1.1.1.1
   H+ + isobutyraldehyde + NADH => isobutanol + NAD  (mitochondrion)
   Genes: ADH3

287. aldehyde dehydrogenase (tryptophol, NAD), EC 1.1.1.1
   H+ + indol-3-ylacetaldehyde + NADH => NAD + tryptophol  (mitochondrion)
   Genes: ADH3

288. Aminobutyraldehyde dehydrogenase, EC 1.2.1.5
   4-aminobutanal + H2O + NAD => gamma-aminobutyrate + 2 H+ + NADH  (mitochondrion)
   Genes: ALD4

289. C-4 methyl sterol oxidase, EC 1.14.13.72
   4alpha-methylzymosterol + H+ + NADPH + oxygen => H2O + NADP(+) + zymosterol intermediate 1a  (cytoplasm)
   Genes: ERG25

290. C-4 methyl sterol oxidase, EC 1.14.13.72
   H+ + NADPH + oxygen + zymosterol intermediate 1a => 2 H2O + NADP(+) + zymosterol intermediate 1b  (cytoplasm)
   Genes: ERG25

291. C-4 methyl sterol oxidase, EC 1.14.13.72
   H+ + NADPH + oxygen + zymosterol intermediate 1b => H2O + NADP(+) + zymosterol intermediate 1c  (cytoplasm)
   Genes: ERG25

292. C-s24 sterol reductase, EC 1.3.1.71
   ergosta-5,7,22,24(28)-tetraen-3beta-ol + H+ + NADPH => ergosterol + NADP(+)  (endoplasmic reticulum)
   Genes: ERG4

293. catalase, EC 1.11.1.6
   2 hydrogen peroxide => 2 H2O + oxygen  (peroxisome)
   Genes: CTA1

294. cysteine synthase, EC 2.5.1.47, 2.5.1.49
   hydrogen sulfide + O-acetyl-L-serine => acetate + H+ + L-cysteine  (cytoplasm)
   Genes: MET17

295. isocitrate dehydrogenase (NADP+), peroxisomal, EC 1.1.1.42
   isocitrate + NADP(+) => 2-oxoglutarate + CO2 + NADPH  (peroxisome)
   Genes: IDP3

296. aspartate transaminase, EC 2.6.1.1
   2-oxoglutarate + L-aspartate => L-glutamate + oxaloacetate  (peroxisome)
   Genes: AAT2

297. tyrosine transaminase, EC 2.6.1.1
   3-(4-hydroxyphenyl)pyruvate + L-glutamate => 2-oxoglutarate + L-tyrosine  (peroxisome)
   Genes: AAT2

298. L-erythro-4-hydroxyglutamate:2-oxoglutarate aminotransferase, EC 2.6.1.1
   2-oxoglutarate + erythro-4-hydroxy-L-glutamic acid => 4-hydroxy-2-oxoglutarate + L-glutamate  (peroxisome)
   Genes: AAT2

299. aspartate transaminase (reversible), EC 2.6.1.1
   L-glutamate + oxaloacetate => 2-oxoglutarate + L-aspartate  (peroxisome)
   Genes: AAT2

300. malate dehydrogenase, peroxisomal (reversible) (No1)
   H+ [peroxisome] + NADH [peroxisome] + oxaloacetate [peroxisome] + 3.2413e-08 prot_W0TD84 [cytoplasm] => (S)-malate [peroxisome] + NAD [peroxisome]
   Genes: MDH3

301. malate dehydrogenase, peroxisomal (No1)
   (S)-malate [peroxisome] + NAD [peroxisome] + 1.5432e-05 prot_W0TD84 [cytoplasm] => H+ [peroxisome] + NADH [peroxisome] + oxaloacetate [peroxisome]
   Genes: MDH3

302. L-allo-threonine aldolase, EC 4.1.2.48
   L-allothreonine => acetaldehyde + L-glycine  (cytoplasm)
   Genes: GLY1

303. L-threonine deaminase, EC 4.3.1.17, 4.3.1.19
   L-threonine => 2-oxobutanoate + ammonium  (cytoplasm)
   Genes: CHA1

304. squalene epoxidase (NAD), EC 1.14.14.17
   H+ + NADH + oxygen + squalene => (S)-2,3-epoxysqualene + H2O + NAD  (endoplasmic reticulum)
   Genes: ERG1

305. squalene epoxidase (NADP), EC 1.14.14.17
   H+ + NADPH + oxygen + squalene => (S)-2,3-epoxysqualene + H2O + NADP(+)  (endoplasmic reticulum)
   Genes: ERG1

306. threonine aldolase, EC 4.1.2.48
   L-threonine => acetaldehyde + L-glycine  (cytoplasm)
   Genes: GLY1

307. 3-oxoacyl-ACP reductase (3-hydroxybutanoyl-ACP), EC 1.1.1.100
   H+ + NADPH + acetoacetyl-ACP => NADP(+) + 3-hydroxybutanoyl-ACP  (mitochondrion)
   Genes: OAR1

308. 3-oxoacyl-ACP reductase (3-hydroxyhexanoyl-ACP), EC 1.1.1.100
   H+ + NADPH + 3-oxo-hexanoyl-ACP => NADP(+) + 3-hydroxyhexanoyl-ACP  (mitochondrion)
   Genes: OAR1

309. 3-oxoacyl-ACP reductase (3-hydroxyoctanoyl-ACP), EC 1.1.1.100
   H+ + NADPH + 3-oxo-octanoyl-ACP => NADP(+) + 3-hydroxyoctanoyl-ACP  (mitochondrion)
   Genes: OAR1

310. acetyl-CoA C-acyltransferase (acetyl-CoA), EC 2.3.1.16
   CoA + acetoacetyl-CoA => 2 acetyl-CoA  (peroxisome)
   Genes: POT1

311. acetyl-CoA C-acyltransferase (butanoyl-CoA), EC 2.3.1.16
   CoA + 3-oxohexanoyl-CoA => acetyl-CoA + butanoyl-CoA  (peroxisome)
   Genes: POT1

312. acetyl-CoA C-acyltransferase (hexanoyl-CoA), EC 2.3.1.16
   CoA + 3-oxooctanoyl-CoA => acetyl-CoA + hexanoyl-CoA  (peroxisome)
   Genes: POT1

313. acetyl-CoA C-acyltransferase (stearoyl-CoA), EC 2.3.1.16
   CoA + 3-oxoicosanoyl-CoA => acetyl-CoA + stearoyl-CoA  (peroxisome)
   Genes: POT1

314. acetyl-CoA C-acyltransferase (icosanoyl-CoA), EC 2.3.1.16
   CoA + 3-oxodocosanoyl-CoA => acetyl-CoA + icosanoyl-CoA  (peroxisome)
   Genes: POT1

315. acetyl-CoA C-acyltransferase (docosanoyl-CoA), EC 2.3.1.16
   CoA + 3-oxotetracosanoyl-CoA => acetyl-CoA + docosanoyl-CoA  (peroxisome)
   Genes: POT1

316. acetyl-CoA C-acyltransferase (cis-tetradec-7-enoyl-CoA), EC 2.3.1.16
   CoA + 3-oxo-cis-hexadec-9-enoyl-CoA => acetyl-CoA + cis-tetradec-7-enoyl-CoA  (peroxisome)
   Genes: POT1

317. acetyl-CoA C-acyltransferase (cis-dodec-5-enoyl-CoA), EC 2.3.1.16
   CoA + 3-oxo-cis-tetradec-7-enoyl-CoA => acetyl-CoA + cis-dodec-5-enoyl-CoA  (peroxisome)
   Genes: POT1

318. acetyl-CoA C-acyltransferase (cis-dec-3-enoyl-CoA), EC 2.3.1.16
   CoA + 3-oxo-cis-dodec-5-enoyl-CoA => acetyl-CoA + cis-dec-3-enoyl-CoA  (peroxisome)
   Genes: POT1

319. acetyl-CoA C-acyltransferase (cis-hexadec-7-enoyl-CoA), EC 2.3.1.16
   CoA + 3-oxo-cis-octadec-9-enoyl-CoA => acetyl-CoA + cis-hexadec-7-enoyl-CoA  (peroxisome)
   Genes: POT1

320. acetyl-CoA C-acyltransferase (cis-tetradec-5-enoyl-CoA), EC 2.3.1.16
   CoA + 3-oxo-cis-hexadec-7-enoyl-CoA => acetyl-CoA + cis-tetradec-5-enoyl-CoA  (peroxisome)
   Genes: POT1

321. acetyl-CoA C-acyltransferase (cis-dodec-3-enoyl-CoA), EC 2.3.1.16
   CoA + 3-oxo-cis-tetradec-5-enoyl-CoA => acetyl-CoA + cis-dodec-3-enoyl-CoA  (peroxisome)
   Genes: POT1

322. 2-deoxy-D-arabino-heptulosonate 7-phosphate synthetase (No1)
   D-erythrose 4-phosphate [mitochondrion] + H2O [mitochondrion] + phosphoenolpyruvate [mitochondrion] + 2.2769e-06 prot_W0TBD2 [cytoplasm] => 7-phospho-2-dehydro-3-deoxy-D-arabino-heptonic acid [mitochondrion] + phosphate [mitochondrion]
   Genes: ARO3

323. 2-oxo-4-methyl-3-carboxypentanoate decarboxylation (No1)
   (2S)-2-isopropyl-3-oxosuccinate [mitochondrion] + H+ [mitochondrion] + 2.2474e-07 prot_W0T5N8 [cytoplasm] => 4-methyl-2-oxopentanoate [mitochondrion] + CO2 [mitochondrion]
   Genes: BAT1

324. acetolactate synthase (arm)
   H+ + 2 pyruvate => pmet_r_0097  (mitochondrion)
   Genes: (ILV6 and ILV2) or ILV2

325. acetolactate synthase (No1)
   3.4507e-05 prot_W0T7M0 [cytoplasm] + 3.4507e-05 prot_W0T8S2 [cytoplasm] + pmet_r_0097 [mitochondrion] => 2-acetyllactic acid [mitochondrion] + CO2 [mitochondrion]
   Genes: ILV6 and ILV2

326. acetohydroxy acid isomeroreductase (No1)
   2-acetyllactic acid [mitochondrion] + H+ [mitochondrion] + NADPH [mitochondrion] + 0.00028345 prot_W0TAV6 [cytoplasm] => (R)-2,3-dihydroxy-3-methylbutanoate [mitochondrion] + NADP(+) [mitochondrion]
   Genes: ILV5

327. dihydroxy-acid dehydratase (2,3-dihydroxy-3-methylbutanoate), EC 4.2.1.9
   (R)-2,3-dihydroxy-3-methylbutanoate => 3-methyl-2-oxobutanoate + H2O  (mitochondrion)
   Genes: ILV3

328. acetolactate synthase (No2)
   3.4507e-05 prot_W0T7M0 [cytoplasm] + pmet_r_0097 [mitochondrion] => 2-acetyllactic acid [mitochondrion] + CO2 [mitochondrion]
   Genes: ILV2

329. adenylate kinase (arm)
   AMP + ATP => pmet_r_0148  (cytoplasm)
   Genes: FAP7 or ADK1

330. adenylate kinase (No1)
   pmet_r_0148 + 5.5556e-06 prot_W0TDU0 => 2 ADP  (cytoplasm)
   Genes: FAP7

331. adenylate kinase (No2)
   pmet_r_0148 + 5.5556e-06 prot_W0T6D1 => 2 ADP  (cytoplasm)
   Genes: ADK1

332. aldehyde dehydrogenase (2-phenylethanol, NAD) (No1)
   H+ + NADH + phenylacetaldehyde + 8.0515e-06 prot_W0TFU0 => 2-phenylethanol + NAD  (cytoplasm)
   Genes: SFA1

333. catalase (No1)
   2 hydrogen peroxide + 3.268e-10 prot_W0TDD2 => 2 H2O + oxygen  (cytoplasm)
   Genes: CTT1

334. formaldehyde dehydrogenase (No1)
   formaldehyde + glutathione + NAD + 0.0010404 prot_W0TFU0 => H+ + NADH + S-formylglutathione  (cytoplasm)
   Genes: SFA1

335. hexokinase (D-fructose:ATP) (No1)
   ATP + D-fructose + 4.9781e-06 prot_W0TF55 => ADP + D-fructose 6-phosphate + H+  (cytoplasm)
   Genes: HXK2

336. hexokinase (D-glucose:ATP) (No1)
   ATP + D-glucose + 4.9781e-06 prot_W0TF55 => ADP + D-glucose 6-phosphate + H+  (cytoplasm)

337. hexokinase (D-mannose:ATP) (No1)
   ATP + D-mannose + 4.9781e-06 prot_W0TF55 => ADP + D-mannose 6-phosphate + H+  (cytoplasm)
   Genes: HXK2

338. L-hydroxyproline reductase (NADP) (No1)
   1-pyrroline-3-hydroxy-5-carboxylic acid + 2 H+ + NADPH + 4.0026e-07 prot_W0TED6 => L-proline + NADP(+)  (cytoplasm)
   Genes: PRO3

339. L-threonine deaminase (No1)
   L-threonine [mitochondrion] + 9.6787e-07 prot_W0TDS0 [cytoplasm] => 2-oxobutanoate [mitochondrion] + ammonium [mitochondrion]
   Genes: ILV1

340. 2-aceto-2-hydroxybutanoate synthase (arm)
   2-oxobutanoate + H+ + pyruvate => pmet_r_0016  (mitochondrion)
   Genes: (ILV6 and ILV2) or ILV2

341. 2-aceto-2-hydroxybutanoate synthase (No1)
   pmet_r_0016 [mitochondrion] + 1.7253e-05 prot_W0T7M0 [cytoplasm] + 1.7253e-05 prot_W0T8S2 [cytoplasm] => (S)-2-acetyl-2-hydroxybutanoate [mitochondrion] + CO2 [mitochondrion]
   Genes: ILV6 and ILV2

342. ketol-acid reductoisomerase (2-aceto-2-hydroxybutanoate) (No1)
   (S)-2-acetyl-2-hydroxybutanoate [mitochondrion] + H+ [mitochondrion] + NADPH [mitochondrion] + 0.00028345 prot_W0TAV6 [cytoplasm] => (2R,3R)-2,3-dihydroxy-3-methylpentanoate [mitochondrion] + NADP(+) [mitochondrion]
   Genes: ILV5

343. dihydroxy-acid dehydratase (2,3-dihydroxy-3-methylpentanoate), EC 4.2.1.9
   (2R,3R)-2,3-dihydroxy-3-methylpentanoate => (S)-3-methyl-2-oxopentanoate + H2O  (mitochondrion)
   Genes: ILV3

344. 2-aceto-2-hydroxybutanoate synthase (No2)
   pmet_r_0016 [mitochondrion] + 1.7253e-05 prot_W0T7M0 [cytoplasm] => (S)-2-acetyl-2-hydroxybutanoate [mitochondrion] + CO2 [mitochondrion]
   Genes: ILV2

345. lanosterol synthase (No1)
   (S)-2,3-epoxysqualene + 7.6947e-07 prot_W0T9Z7 => lanosterol  (cytoplasm)
   Genes: ERG7

346. cytochrome P450 lanosterol 14-alpha-demethylase (NADP) (No1)
   2 H+ + lanosterol + 3 NADPH + 3 oxygen + 8.1699e-05 prot_W0T800 + 8.1699e-05 prot_W0TA79 => 4,4-dimethyl-5alpha-cholesta-8,14,24-trien-3beta-ol + formate + 4 H2O + 3 NADP(+)  (cytoplasm)
   Genes: ERG11 and NCP1

347. C-14 sterol reductase, EC 1.3.1.70
   4,4-dimethyl-5alpha-cholesta-8,14,24-trien-3beta-ol + H+ + NADPH => 14-demethyllanosterol + NADP(+)  (cytoplasm)
   Genes: ERG24

348. C-4 sterol methyl oxidase (4,4-dimethylzymosterol), EC 1.14.13.72
   14-demethyllanosterol + 3 H+ + 3 NADPH + 3 oxygen => 4beta-methylzymosterol-4alpha-carboxylic acid + 4 H2O + 3 NADP(+)  (cytoplasm)
   Genes: ERG25

349. C-3 sterol dehydrogenase (4-methylzymosterol), EC 1.1.1.170
   4beta-methylzymosterol-4alpha-carboxylic acid + NAD => 3-dehydro-4-methylzymosterol + CO2 + H+ + NADH  (cytoplasm)
   Genes: ERG26

350. nucleoside diphosphate kinase (No1)
   ATP + dADP + 1.0522e-06 prot_W0T4F5 => ADP + dATP  (cytoplasm)
   Genes: YNK1

351. nucleoside diphosphate kinase (No1)
   ATP + dCDP + 1.0522e-06 prot_W0T4F5 => ADP + dCTP  (cytoplasm)
   Genes: YNK1

352. nucleoside diphosphate kinase (No1)
   ATP + dGDP + 1.0522e-06 prot_W0T4F5 => ADP + dGTP  (cytoplasm)
   Genes: YNK1

353. nucleoside diphosphate kinase (No1)
   ATP + dTDP + 2.0886e-05 prot_W0T4F5 => ADP + dTTP  (cytoplasm)
   Genes: YNK1

354. nucleoside diphosphate kinase (No1)
   ATP + GDP + 1.0522e-06 prot_W0T4F5 => ADP + GTP  (cytoplasm)
   Genes: YNK1

355. nucleoside diphosphate kinase (No1)
   ATP + IDP + 1.0522e-06 prot_W0T4F5 => ADP + ITP  (cytoplasm)
   Genes: YNK1

356. nucleoside-diphosphate kinase (ATP:UDP) (No1)
   ATP + UDP + 1.0522e-06 prot_W0T4F5 => ADP + UTP  (cytoplasm)
   Genes: YNK1

357. proline oxidase (NAD) (No1)
   FAD [mitochondrion] + L-proline [mitochondrion] + 8.2919e-06 prot_W0TBY7 [cytoplasm] => 1-pyrroline-5-carboxylate [mitochondrion] + FADH2 [mitochondrion]
   Genes: PUT1

358. pyrroline-5-carboxylate reductase (No1)
   1-pyrroline-5-carboxylate + 2 H+ + NADPH + 4.0026e-07 prot_W0TED6 => L-proline + NADP(+)  (cytoplasm)
   Genes: PRO3

359. S-adenosyl-methionine delta-24-sterol-c-methyltransferase (No1)
   S-adenosyl-L-methionine + zymosterol + 0.025253 prot_W0TAZ1 => fecosterol + H+ + S-adenosyl-L-homocysteine  (cytoplasm)
   Genes: ERG6

360. C-8 sterol isomerase, EC 5.-.-.-
   fecosterol => episterol  (cytoplasm)
   Genes: ERG2

361. C-5 sterol desaturase, EC 1.14.19.20
   episterol + H+ + NADPH + oxygen => ergosta-5,7,24(28)-trien-3beta-ol + 2 H2O + NADP(+)  (cytoplasm)
   Genes: ERG3

362. C-22 sterol desaturase (NADP), EC 1.14.19.41
   ergosta-5,7,24(28)-trien-3beta-ol + H+ + NADPH + oxygen => ergosta-5,7,22,24(28)-tetraen-3beta-ol + 2 H2O + NADP(+)  (cytoplasm)
   Genes: ERG5

363. sulfate adenylyltransferase (No1)
   ATP + H+ + sulphate + 1.1384e-05 prot_W0TFG9 => 5'-adenylyl sulfate + diphosphate  (cytoplasm)
   Genes: MET3

364. tetrahydrofolate aminomethyltransferase (No1)
   5,10-methenyl-THF [mitochondrion] + H2O [mitochondrion] + 3.0899e-07 prot_W0TBW1 [cytoplasm] + 3.0899e-07 prot_W0TCR3 [cytoplasm] + 3.0899e-07 prot_W0TD64 [cytoplasm] + 3.0899e-07 prot_W0TFW6 [cytoplasm] => 5-formyltetrahydrofolic acid [mitochondrion] + H+ [mitochondrion]
   Genes: GCV3 and GCV1 and LPD1 and GCV2

365. CAAX farnesyltransferase, EC 2.5.1.58
   4-hydroxybenzoate + nonaprenyl diphosphate => diphosphate + 2 H+ + nonaprenyl 4-hydroxybenzoate  (cytoplasm)
   Genes: RAM1 and RAM2

366. CAAX farnesyltransferase (reversible), EC 2.5.1.58
   diphosphate + 2 H+ + nonaprenyl 4-hydroxybenzoate => 4-hydroxybenzoate + nonaprenyl diphosphate  (cytoplasm)
   Genes: RAM1 and RAM2

367. malonyl-CoA-ACP transacylase, EC 2.3.1.39
   malonyl-CoA + ACP1 => carboxyacetyl-ACP + CoA  (mitochondrion)
   Genes: ACP1 and MCT1

368. malonyl-CoA-ACP transacylase (reversible), EC 2.3.1.39
   carboxyacetyl-ACP + CoA => malonyl-CoA + ACP1  (mitochondrion)
   Genes: ACP1 and MCT1

369. itaconate-CoA ligase (ADP-forming) (No1)
   ATP [mitochondrion] + CoA [mitochondrion] + itaconate [mitochondrion] + 4.7241e-06 prot_W0T4J0 [cytoplasm] + 4.7241e-06 prot_W0T883 [cytoplasm] => ADP [mitochondrion] + itaconyl-CoA [mitochondrion] + phosphate [mitochondrion]
   Genes: LSC2 and LSC1

370. itaconate-CoA ligase (ADP-forming) (reversible) (No1)
   ADP [mitochondrion] + itaconyl-CoA [mitochondrion] + phosphate [mitochondrion] + 1.2626e-05 prot_W0T4J0 [cytoplasm] + 1.2626e-05 prot_W0T883 [cytoplasm] => ATP [mitochondrion] + CoA [mitochondrion] + itaconate [mitochondrion]
   Genes: LSC2 and LSC1

371. nucleoside diphosphate kinase (No1)
   ATP + dIDP + 1.0522e-06 prot_W0T4F5 => ADP + dITP  (cytoplasm)
   Genes: YNK1

372. nucleoside diphosphate kinase (reversible) (No1)
   ADP + dITP + 2.0886e-05 prot_W0T4F5 => ATP + dIDP  (cytoplasm)
   Genes: YNK1

373. nucleoside diphosphate kinase (No1)
   ATP + dUDP + 1.0522e-06 prot_W0T4F5 => ADP + dUTP  (cytoplasm)
   Genes: YNK1

374. nucleoside diphosphate kinase (reversible) (No1)
   ADP + dUTP + 2.0886e-05 prot_W0T4F5 => ATP + dUDP  (cytoplasm)
   Genes: YNK1

Subsystem: Biosynthesis of antibiotics